Geraniol degradation in Mycobacterium nebraskense
Subsystem of 244292.6 (emmamglass/ProbioticsAndWomensHealth), a genome-scale metabolic model of Mycobacterium nebraskense. It holds 8 reactions and 66 genes.
The model file names no subsystems; reactions are grouped by the subsystem or pathway that their identifiers have in BiGG, VMH, KEGG or MetaCyc, so a group may be only a fragment of its pathway.
Gene identifiers with a prefix, such as mye:AB431_01850, appear to be sequence matches in KEGG and can belong to other species.

reaction | equation | compartment | EC | gene rule | PMID
3-hydroxy-5-methylhex-4-enoyl-CoA hydro-lyase | (2E)-5-Methylhexa-2,4-dienoyl-CoA + H2O <=> 3-Hydroxy-5-methylhex-4-enoyl-CoA | cytosol | 4.2.1.-, 4.2.1.17 | mye:AB431_01850 or mvq:MYVA_4022 or mrh:MycrhN_4172 or mit:OCO_35170 or myo:OEM_14500 or mchi:AN480_19710 or mia:OCU_33550 or psuu:Psuf_059200 or mmal:CKJ54_04445 or mav:MAV_2558 or mav:MAV_4499 or mav:MAV_0247 or mpa:MAP_1486c or mia:OCU_08540 or mav:MAV_2551 or mav:MAV_1283 or mia:OCU_13210 or mchi:AN480_18040 or mmal:CKJ54_02520 or mia:OCU_13250 or god:GKZ92_03765 or sok:D0B54_16600 or mav:MAV_4951 or mao:MAP4_4227 or mit:OCO_28130 or mavi:RC58_16325 or mit:OCO_09560 or mcht:MCHIJ_42380 or mpa:MAP_4136 or mpa:MAP_0683 or myo:OEM_11110 or mpa:MAP_3949c or mit:OCO_13830 or brl:BZG35_17530 or mmal:CKJ54_17920 or mchi:AN480_04935 or mit:OCO_31590 or mhad:B586_03625 or mfj:MFLOJ_41210 or myo:OEM_11120 or mxe:MYXE_24720 or mav:MAV_2954 or mfj:MFLOJ_05350 or mcb:Mycch_5592 or mia:OCU_17660 or spkc:KC8_16445 or fal:FRAAL4766 | -
3-hydroxy-5-methylhex-4-enoyl-CoA:NAD+ oxidoreductase | NAD + 3-Hydroxy-5-methylhex-4-enoyl-CoA <=> 5-Methyl-3-oxo-4-hexenoyl-CoA + NADH + H+ | cytosol | 1.1.1.35 | mia:OCU_08540 | -
3-methylcrotonyl-CoA:acetyl-CoA C-acyltransferase | 5-Methyl-3-oxo-4-hexenoyl-CoA + CoA <=> Acetyl-CoA + Dimethylacryloyl-CoA | cytosol | 2.3.1.-, 2.3.1.16 | mchi:AN480_10865 or mmal:CKJ54_05750 or mxe:MYXE_09880 or tsv:DSM104635_03035 or mia:OCU_07750 or mcb:Mycch_5590 or mav:MAV_3681 or mit:OCO_40490 or mao:MAP4_3178 | -
7-methyl-3-oxo-6-octenoyl-CoA:acetyl-CoA C-acyltransferase | 7-Methyl-3-oxo-6-octenoyl-CoA + CoA <=> 5-Methylhex-4-enoyl-CoA + Acetyl-CoA | cytosol | 2.3.1.-, 2.3.1.16 | mchi:AN480_10865 or mmal:CKJ54_05750 or mxe:MYXE_09880 or tsv:DSM104635_03035 or mia:OCU_07750 or mcb:Mycch_5590 or mav:MAV_3681 or mit:OCO_40490 or mao:MAP4_3178 | -
rxn07876 | (R)-(+)-Citronellal + H2O + NAD <=> Citronellate + NADH + 2 H+ | cytosol | 1.2.1.- | mmal:CKJ54_03550 or mit:OCO_13350 or euz:DVS28_a3160 or mpa:MAP_3325 or mid:MIP_05721 or dov:DSCO28_54090 or fre:Franean1_6842 | -
rxn07885 | (S)-(-)-Citronellal + H2O + NAD <=> NADH + 2 H+ + Citronellate | cytosol | 1.2.1.- | mmal:CKJ54_03550 or mit:OCO_13350 or euz:DVS28_a3160 or mpa:MAP_3325 or mid:MIP_05721 or dov:DSCO28_54090 or fre:Franean1_6842 | -
citronellyl-CoA ligase | ATP + CoA + Citronellate => Citronellyl-CoA + PPi + AMP + H+ | cytosol | 6.2.1.- | kim:G3T16_08960 or saln:SALB1_1781 | -
3-Hydroxy-3-(4-Methylpent-3-En-1-Yl)Glutaryl-Coa Acetate-Lyase (7-Methyl-3-Oxooct-6-Enoyl-Coa-Forming) | 3-Hydroxy-3-(4-methylpent-3-en-1-yl)glutaryl-CoA <=> 7-Methyl-3-oxo-6-octenoyl-CoA + Acetate | cytosol | 4.1.3.26, 4.1.3.4 | mmm:W7S_19385 | -